S phase

Organism: Cicer arietinum
Source: Plant Reactome R-CAR-9675781; GO: mitotic S phase (GO:0000084)

Inferred computationally, by protein orthology, from the curated rice pathway; names of forms and residue numbers follow that pathway's proteins.

Part of: Mitosis
Contains the pathways:
- Synthesis of DNA

Participating genes (sub-pathways included) (17): Ca_00807, Ca_02160, Ca_03585, Ca_03871, Ca_04212, Ca_05156, Ca_05442, Ca_07311, Ca_08742, Ca_10614, Ca_12014, Ca_12659, Ca_14433, Ca_15214, Ca_15408, Ca_15583, Ca_16801